Pantothenate and CoA biosynthesis - Faecalitalea cylindroides
KEGG pathway euc00770
Organism: Faecalitalea cylindroides (Prokaryotes > Bacteria > other Bacillota > Faecalitalea)
The steps and any description are KEGG's general ones. This genome's genes are matched to them by orthology.
Class: Metabolism > Metabolism of cofactors and vitamins

[Pantothenate biosynthesis, valine/L-aspartate => pantothenate (module M00119, partly present)]
Step 1: L-Valine <=> 3-Methyl-2-oxobutanoic acid. Reaction R01214. No gene is listed for this step.
Step 2: 3-Methyl-2-oxobutanoic acid => 2-Dehydropantoate. 5,10-Methylenetetrahydrofolate + 3-Methyl-2-oxobutanoic acid + H2O <=> Tetrahydrofolate + 2-Dehydropantoate (R01226, EC 2.1.2.11). Catalysed by 3-methyl-2-oxobutanoate hydroxymethyltransferase: EC1_20070.
Step 3: 2-Dehydropantoate <=> (R)-Pantoate. Reaction R02472. No gene is listed for this step.
Step 4: New starting compound: L-Aspartate => beta-Alanine. L-Aspartate <=> beta-Alanine + CO2 (R00489, EC 4.1.1.11). Catalysed by aspartate 1-decarboxylase: EC1_20090.
Step 5: (R)-Pantoate + beta-Alanine => Pantothenate. ATP + (R)-Pantoate + beta-Alanine <=> AMP + Diphosphate + Pantothenate (R02473, EC 6.3.2.1). Catalysed by pantoate--beta-alanine ligase: EC1_20080.

[Further reactions]
* D-4'-Phosphopantothenate => (R)-4'-Phosphopantothenoyl-L-cysteine. CTP + D-4'-Phosphopantothenate + L-Cysteine <=> CMP + Diphosphate + (R)-4'-Phosphopantothenoyl-L-cysteine (R04231, EC 6.3.2.5). Catalysed by phosphopantothenoylcysteine decarboxylase / phosphopantothenate---cysteine ligase: EC1_07980.
* (R)-4'-Phosphopantothenoyl-L-cysteine => Pantetheine 4'-phosphate. (R)-4'-Phosphopantothenoyl-L-cysteine <=> Pantetheine 4'-phosphate + CO2 (R03269, EC 4.1.1.36). Catalysed by phosphopantothenoylcysteine decarboxylase / phosphopantothenate---cysteine ligase: EC1_07980.
* Pantothenate => D-4'-Phosphopantothenate. ATP + Pantothenate <=> ADP + D-4'-Phosphopantothenate (R03018, EC 2.7.1.33). Catalysed by type III pantothenate kinase: EC1_07990.
* Dephospho-CoA => CoA. ATP + Dephospho-CoA <=> ADP + CoA (R00130, EC 2.7.1.24). Catalysed by dephospho-CoA kinase: EC1_00340.
* 3-Aminopropanal => beta-Alanine. 3-Aminopropanal + NAD+ + H2O <=> beta-Alanine + NADH + H+ (R00904, EC 1.2.1.3). Catalysed by aldehyde dehydrogenase (NAD+): EC1_04020.
* CoA + Apo-[acyl-carrier protein] => Acyl-carrier protein + Adenosine 3',5'-bisphosphate. CoA + Apo-[acyl-carrier protein] <=> Adenosine 3',5'-bisphosphate + Acyl-carrier protein (R01625, EC 2.7.8.7). Catalysed by holo-[acyl-carrier protein] synthase: EC1_01240.
* Pyruvate => (S)-2-Acetolactate. (S)-2-Acetolactate + CO2 <=> 2 Pyruvate (R00226, EC 2.2.1.6). Catalysed by acetolactate synthase I/III small subunit: EC1_15120.
* (S)-2-Acetolactate => (R)-2,3-Dihydroxy-3-methylbutanoate. (R)-2,3-Dihydroxy-3-methylbutanoate + NADP+ <=> (S)-2-Acetolactate + NADPH + H+ (R04439, EC 1.1.1.86). Catalysed by ketol-acid reductoisomerase: EC1_15110.
* (R)-2,3-Dihydroxy-3-methylbutanoate => 3-Methyl-2-oxobutanoic acid. (R)-2,3-Dihydroxy-3-methylbutanoate <=> 3-Methyl-2-oxobutanoic acid + H2O (R04441, EC 4.2.1.9). Catalysed by dihydroxy-acid dehydratase: EC1_15100.
* Pantetheine => Pantetheine 4'-phosphate. ATP + Pantetheine <=> ADP + Pantetheine 4'-phosphate (R02971, EC 2.7.1.33). Catalysed by type III pantothenate kinase: EC1_07990.
* N-((R)-Pantothenoyl)-L-cysteine => (R)-4'-Phosphopantothenoyl-L-cysteine. ATP + N-((R)-Pantothenoyl)-L-cysteine <=> ADP + (R)-4'-Phosphopantothenoyl-L-cysteine (R04391, EC 2.7.1.33). Catalysed by type III pantothenate kinase: EC1_07990.
